Organism: Danio rerio

Ligands in cell-cell communication lists:
[this receptor]: listed by CellChatDB, ConnectomeDB2025; CADM signalling; cell-cell contact; KEGG: mmu04514; inferred from the human pair; PMID 15741237, 30131958
nectin1b (Nectin 1b): listed by CellChatDB, ConnectomeDB2025; NECTIN signalling; cell-cell contact; inferred from the human pair; PMID 23027581, 15741237
cadm2a: listed by ConnectomeDB2025; inferred from the human pair; PMID 30131958
cadm4: listed by ConnectomeDB2025; inferred from the human pair; PMID 30131958
nectin1a (Nectin 1a): listed by CellChatDB; NECTIN signalling; cell-cell contact; PMID 23027581
nectin3b: listed by ConnectomeDB2025; inferred from the human pair; PMID 15741237

Receptor: cadm3